Organism: Drosophila melanogaster

Inferred computationally, by protein orthology, from the curated human pathway; names of forms and residue numbers follow that pathway's proteins.

Steps:

(1) Transport of Ca++ from platelet dense tubular system to cytoplasm
Equation: Ca2+ [platelet dense tubular network lumen] => Ca2+ [cytosol]
Catalyst: IP3R tetramer:I(1,4,5)P3:4xCa2+ [platelet dense tubular network membrane], calcium channel activity
Where:
  IP3R tetramer:I(1,4,5)P3:4xCa2+ = complex of 4 Ca2+, 4 I(1,4,5)P3, IP3R tetramer
  I(1,4,5)P3 = 1D-myo-inositol 1,4,5-trisphosphate(6-)
  IP3R tetramer = complex of 4 IP3R subunits
  IP3R subunits = any of ITPR2, ITPR3, ITPR1
PMID: 17429043, 1693919, 11413485
Follows, from another pathway: Binding of IP3 to IP3 receptor
Leads on, in another pathway, to: Activation of conventional Protein Kinase C

Members (1): Itpr

Name of the pathway: Elevation of cytosolic Ca2+ levels
Reactome R-DME-139853

Parent pathway: Platelet calcium homeostasis

PMID: 18308196, 19422456, 17703229